MapMan bin: Chromatin organisation > post-translational histone modification > PRC1 bifunctional histone ubiquitination and methylation reader complex > core components > modification writer component RING1
Species: Manihot esculenta
Database: MapMan bin assignment (MapMan store resource 540)
Identifier: 12.3.4.1.2
Parent bin: Chromatin organisation > post-translational histone modification > PRC1 bifunctional histone ubiquitination and methylation reader complex > core components

Genes assigned to this bin (2):
- LOC110628652 (putative E3 ubiquitin-protein ligase RING1a)
- manes.13g145900
